Gluconeogenesis in Roseovarius azorensis

Class: Carbohydrate biosynthesis. Proteins placed by automatic annotation (unreviewed entries).

Member: glucose-6-phosphate isomerase (EC 5.3.1.9). Genes: pgi (SAMN05443999_10391, A0A1H7LNX2)
  alpha-D-glucose 6-phosphate = beta-D-fructose 6-phosphate [RHEA:11816]
Member: triose-phosphate isomerase (EC 5.3.1.1). Genes: tpiA (SAMN05443999_103186, A0A1H7M2Z4)
  D-glyceraldehyde 3-phosphate = dihydroxyacetone phosphate [RHEA:18585]
Member: phosphoenolpyruvate carboxykinase (ATP) (EC 4.1.1.49). Genes: pckA (SAMN05443999_11020, A0A1H7U9Q3)
  oxaloacetate + ATP = phosphoenolpyruvate + ADP + CO2 [RHEA:18617]
Member: pyruvate carboxylase (EC 6.4.1.1). Genes: SAMN05443999_101362 (A0A1H7GWV5)
  hydrogencarbonate + pyruvate + ATP = oxaloacetate + ADP + phosphate + H(+) [RHEA:20844]
